Van Esch-O'Driscoll syndrome
Mus musculus, Rat Genome Database disease ontology annotations

A syndromic X-linked intellectual disability characterized by variable degrees of intellectual disability, moderate to severe short stature, microcephaly, hypogonadism, and variable congenital malformations that has material basis in hemizygous mutation in the POLA1 gene on chromosome Xp22.1-p21.3.

Identifier: DOID:0111840
Synonyms: MENTAL RETARDATION, X-LINKED, SYNDROMIC, VAN ESCH-O'DRISCOLL TYPE; MRXSVEOD; VEODS; X-LINKED INTELLECTUAL DISABILITY, VAN ESCH TYPE
Parent terms: is a syndromic X-linked intellectual disability; is a X-linked recessive disease
Evidence codes: ISO sequence orthology

Genes annotated directly (1):
- Pola1 (polymerase (DNA directed), alpha 1): ISO from OMIM; ISO from ClinVar PMID:25741868
